(3S)-linalool biosynthesis

Organism: Zea mays CML103
Source: MaizeGDB_E2P2_CML103 E2P2 pathway table (computationally predicted pathway/genome database)

Identifier: PWY-7141
Synonyms: (S)-linalool biosynthesis; S-(+)-linalool biosynthesis
Pathway class: Aroma Compound Biosynthesis; Linalool Biosynthesis
Linked pathways: prenyl diphosphate -> mevalonate pathway I
Expected taxonomic range: Eukaryota
Expected taxonomic range: Eukaryota
References: PMID 15031409, 17440821, 15668008, 21488169, 11848932, 7864636, 20675444

Summary (from the reference record of this pathway):
General Background Linalool (3,7-dimethyl-1,6-octadien-3-ol), also spelt linaloöl) is an acyclic monoterpene alcohol with a pleasant fragrance associated with a diverse array of plants [PMID 7522061]. It is found in lavender, bergamot, jasmine, basil, rosemary, sage, star-anise, cinnamon, clove, nutmeg, coriander, cardamom, ginger, black pepper and mandarin, and is one of the three terpene compounds principally responsible for Muscat aroma. Linalool is a primary compound in floral scent research. Both enantiomeric forms, (3R)-linalool and (3S)-linalool, occur in nature. Linalool is involved as an attractant in plant interactions with pollinators, herbivores and parasitoids. It has also been shown to be induced by artificial wounding and by jasmonic acid [PMID 17440821]. The de novo synthesis of linalool has been demonstrated in floral tissues [PMID 17440821], barks and roots. Junipers, dicots and monocots emit linalool along with other monoterpenoids. Even though fungi typically do not produce monoterpenes, the de novo synthesis of linalool was demonstrate in some fungi, including the wine yeast strain, Saccharomyces cerevisiae M522, in the absence of grape derived precursors [PMID 15668008]. Recently, it has been demonstrated that linalool is a potent precursor for an advanced biofuel. It can be chemically converted to 1-methyl-cyclopent-2-enol and isobutylene. Dehydration of the alcohol gives rise to methylcyclopentadiene dimers which can be converted into a high density fuel [PMID 21488169]. About this Pathway This pathway naturally occurs in the plant Clarkia breweri, which produces a variety of terpenoids, with (3S)-linalool being a predominant one. GPP synthase (GPPS) catalyzes the synthesis of the C10 monoterpene geranyl diphosphate (GPP) from the C5 compounds isopentenyl diphosphate and dimethylallyl diphosphate [PMID 11848932]. A cDNA encoding the small subunit of the enzyme was isolated from Clarkia breweri and shown to have 45% amino acid sequence identity to the Mentha x piperita GPPS small subunit (GPPS.SSU) [PMID 15031409]. When the Clarkia breweri small subunit was coexpressed with the large subunit of GPPS from Mentha x piperita, it demonstrated geranyl diphosphate synthase activity in vitro [PMID 15031409]. The gene encoding the large subunit of the enzyme has not yet been isolated from Clarkia breweri. (3S)-linalool is produced in a single step from geranylpyrophosphate (GPP) by the monomeric enzyme EC 4.2.3.25, S-linalool synthase (LIS) [PMID 7864636]. LIS activity is detected only in floral tissues of the plant. The pathway was engineered in Saccharomyces cerevisiae to promote the production of (3S)-linalool for commercial purposes. The HMG genes were mutated in Saccharomyces cerevisiae to increase flux through the mevalonate pathway, giving rise to a higher yield of the precursor geranyl diphosphate. The Clarkia breweri Lis gene was simultaneously introduced to produce (S)-linalool synthase which led to enhanced synthesis of (3S)-linalool in yeast [PMID 20675444].

Steps:
1. prenyl diphosphate + 3-methylbut-3-en-1-yl diphosphate => geranyl diphosphate + diphosphate (EC 2.5.1.1; GPPSYN-RXN)
   enzyme: dimethylallyltranstransferase, encoded by Zm00021ab108210, Zm00021ab331230
2. geranyl diphosphate + H2O => (3S)-linalool + diphosphate (EC 4.2.3.25; 4.2.3.25-RXN)
   enzyme: S-linalool synthase, encoded by Zm00021ab211430, Zm00021ab211470, Zm00021ab233340, Zm00021ab233380

Genes (6): Zm00021ab108210, Zm00021ab331230, Zm00021ab211430, Zm00021ab211470, Zm00021ab233340, Zm00021ab233380
